Fatty acid degradation - Bartonella henselae Houston-1
KEGG pathway bhe00071
Organism: Bartonella henselae Houston-1 (Prokaryotes > Bacteria > Alphaproteobacteria > Bartonella)
Derived from the reference map by orthology, which does not show that the pathway is active here.
Class: Metabolism > Lipid metabolism

Reactions
* Acyl-carrier protein + Long-chain fatty acid <=> Long-chain acyl-[acyl-carrier protein]. ATP + Long-chain fatty acid + Acyl-carrier protein <=> AMP + Diphosphate + Long-chain acyl-[acyl-carrier protein] (R01406, EC 6.2.1.20). Catalysed by acyl-[acyl-carrier-protein]-phospholipid O-acyltransferase / long-chain-fatty-acid--[acyl-carrier-protein] ligase: BH00090.
* Aldehyde <=> Fatty acid. Aldehyde + NAD+ + H2O <=> Fatty acid + NADH + H+ (R00631, EC 1.2.1.3). Catalysed by aldehyde dehydrogenase (NAD+): aldA (BH03830).
